Alginate biosynthesis in Legionella bozemanae

Class: Glycan biosynthesis. Proteins placed by automatic annotation (unreviewed entries).

Other members. Genes: Lboz_1487 (A0A0W0RSL4), Lboz_1486 (A0A0W0RSL9)
